gamma-hexachlorocyclohexane degradation in Paragemmobacter aquarius
Subsystem of Gemmobacter-aquarius (paromita98/RECONSTRUCTION-OF-GENOME-SCALE-METABOLIC-MODEL), a genome-scale metabolic model of Paragemmobacter aquarius. It holds 3 reactions and 1 gene.

reaction | equation | compartment | EC | gene rule | PMID
3-oxoadipate:NAD+ oxidoreductase | H+ + NADH + Maleylacetate → NAD + 3-Oxoadipate | cytosol | 1.3.1.32 | NZ_CP028918_1_301839_302882 | -
3-oxoadipate:NADP+ oxidoreductase | H+ + NADPH + Maleylacetate → NADP + 3-Oxoadipate | cytosol | 1.3.1.32 | NZ_CP028918_1_301839_302882 | -
maleylacetate reductase | H+ + NADH + 5-Methylmaleylacetate → NAD + 2-Methyl-3-oxoadipate | cytosol | 1.3.1.32 | NZ_CP028918_1_301839_302882 | -